Nutrient uptake > nitrogen assimilation > glutamate deamination > glutamate dehydrogenase
Elaeis guineensis, MapMan bin assignment (PLAZA 5.0)

Identifier: 25.1.5.1
Parent bin: Nutrient uptake > nitrogen assimilation > glutamate deamination

Genes assigned to this bin (7):
p5.00_sc00002_p0148 p5.00_sc00018_p0139 p5.00_sc00028_p0107 p5.00_sc00369_p0002 p5.00_sc00751_p0002 p5.00_sc00751_p0003 p5.00_sc00751_p0004
